C5-Branched dibasic acid metabolism - Sulfurospirillum multivorans
KEGG pathway smul00660
Organism: Sulfurospirillum multivorans (Prokaryotes > Bacteria > Campylobacterota > Sulfurospirillum)
Genes are placed on KEGG's reference pathway by orthology. The organism may not use every step.
Class: Metabolism > Carbohydrate metabolism

## Isoleucine biosynthesis, pyruvate => 2-oxobutanoate (module M00535, partly present)
(1) Pyruvate => (R)-2-Methylmalate. Reaction R07399. No gene is listed for this step.
(2) (R)-2-Methylmalate <=> 2-Methylmaleate. (R)-2-Methylmalate <=> 2-Methylmaleate + H2O (R03896, EC 4.2.1.35). Catalysed by 3-isopropylmalate/(R)-2-methylmalate dehydratase large subunit: leuC1 (SMUL_0018), leuC2 (SMUL_3228); 3-isopropylmalate/(R)-2-methylmalate dehydratase small subunit: leuD1 (SMUL_0019), leuD2 (SMUL_2157).
(3) 2-Methylmaleate <=> D-erythro-3-Methylmalate. 2-Methylmaleate + H2O <=> D-erythro-3-Methylmalate (R03898, EC 4.2.1.35). Catalysed by 3-isopropylmalate/(R)-2-methylmalate dehydratase large subunit: leuC1, leuC2; 3-isopropylmalate/(R)-2-methylmalate dehydratase small subunit: leuD1, leuD2.
(4) D-erythro-3-Methylmalate <=> 2-Oxobutanoate. 2-Oxobutanoate + CO2 + NADH + H+ <=> D-erythro-3-Methylmalate + NAD+ (R00994, EC 1.1.1.85). Catalysed by 3-isopropylmalate dehydrogenase: leuB (SMUL_2156).

## Further reactions
  Pyruvate => (S)-2-Acetolactate. (S)-2-Acetolactate + CO2 <=> 2 Pyruvate (R00226, EC 2.2.1.6). Catalysed by acetolactate synthase I/II/III large subunit: ilvI (SMUL_1643); acetolactate synthase I/III small subunit: ilvH (SMUL_1644).
  L-threo-3-Methylaspartate <=> L-Glutamate (R00262, EC 5.4.99.1). Catalysed by methylaspartate mutase sigma subunit: mamA (SMUL_1981); methylaspartate mutase epsilon subunit: glmE (SMUL_1980).
  Itaconate <=> Itaconyl-CoA. ATP + Itaconate + CoA <=> ADP + Orthophosphate + Itaconyl-CoA (R02404, EC 6.2.1.5). Catalysed by succinyl-CoA synthetase alpha subunit: sucD (SMUL_1451); succinyl-CoA synthetase beta subunit: sucC (SMUL_1450).
